MapMan bin: Lipid metabolism > glycerolipid biosynthesis
Species: Ceratophyllum demersum
Database: MapMan bin assignment (PLAZA 5.0)
Identifier: 5.2
Parent bin: Lipid metabolism
Child terms with annotated genes: Lipid metabolism > glycerolipid biosynthesis > phosphatidate (30); Lipid metabolism > glycerolipid biosynthesis > diacylglycerol (10); Lipid metabolism > glycerolipid biosynthesis > triacylglycerol (9); Lipid metabolism > glycerolipid biosynthesis > phosphatidylethanolamine (22); Lipid metabolism > glycerolipid biosynthesis > phosphatidylcholine (17); Lipid metabolism > glycerolipid biosynthesis > phosphatidylserine (2); Lipid metabolism > glycerolipid biosynthesis > phosphatidylglycerol (12); Lipid metabolism > glycerolipid biosynthesis > cardiolipin (1)

Lipid metabolism > glycerolipid biosynthesis > phosphatidate (30):
- CDE01G0541
- CDE02G0308
- CDE02G1468
- CDE02G1819
- CDE02G2230
- CDE02G2415
- CDE04G1289
- CDE04G1627
- CDE04G1721
- CDE04G2515
- CDE05G0254
- CDE05G1105
- CDE05G1159
- CDE05G1468
- CDE05G2348
- CDE06G2077
- CDE06G2197
- CDE08G0046
- CDE08G0073
- CDE08G1113
- CDE09G0606
- CDE09G1227
- CDE09G1387
- CDE10G0439
- CDE10G0852
- CDE11G0005
- CDE11G0689
- CDE12G0245
- CDE12G0896
- CDE12G0946

Lipid metabolism > glycerolipid biosynthesis > diacylglycerol (10):
- CDE02G0009
- CDE02G1195
- CDE02G2407
- CDE02G4392
- CDE05G3260
- CDE06G2543
- CDE08G0746
- CDE11G0314
- CDE11G1071
- CDE12G0540

Lipid metabolism > glycerolipid biosynthesis > triacylglycerol (9):
CDE02G3050, CDE05G0399, CDE05G1317, CDE05G1467, CDE05G1782, CDE05G2002, CDE09G0185, CDE10G0874, CDE10G1241

Lipid metabolism > glycerolipid biosynthesis > phosphatidylethanolamine (22):
- CDE01G0472
- CDE02G1838
- CDE04G0678
- CDE04G0927
- CDE04G1173
- CDE04G1583
- CDE04G1942
- CDE06G0108
- CDE06G0766
- CDE06G0991
- CDE06G1085
- CDE06G1953
- CDE06G2239
- CDE07G0611
- CDE07G0693
- CDE07G0973
- CDE07G1101
- CDE07G1700
- CDE08G0925
- CDE08G1034
- CDE08G1148
- CDE12G0871

Lipid metabolism > glycerolipid biosynthesis > phosphatidylcholine (17):
CDE01G0078, CDE01G0472, CDE02G1648, CDE02G2430, CDE04G1943, CDE05G0440, CDE05G3622, CDE07G0515, CDE07G0840, CDE07G1421, CDE07G1485, CDE07G1814, CDE11G0209, CDE11G0458, CDE12G0386, CDE12G0499, CDE12G0871

Lipid metabolism > glycerolipid biosynthesis > phosphatidylserine (2):
- CDE06G0787
- CDE07G1100

Lipid metabolism > glycerolipid biosynthesis > phosphatidylglycerol (12):
CDE02G3717, CDE02G4454, CDE04G3112, CDE05G0284, CDE05G0672, CDE05G3129, CDE06G1371, CDE06G2688, CDE08G0457, CDE09G0477, CDE09G1079, CDE11G0298

Lipid metabolism > glycerolipid biosynthesis > cardiolipin (1):
CDE11G1072
